Ube2j2
Organism: Mus musculus (translated from human by orthology)
Identifier: Q6P073
Protein name: Ubiquitin-conjugating enzyme E2 J2

Regulation collected from pathway and interaction resources:
- Uba1 (Ubiquitin-like modifier-activating enzyme 1) acts on Ube2j2 [HINT, SPIKE; PMID 27425610, 36563856]
- Ar (Androgen receptor) regulates transcription of Ube2j2 [HTRIdb; PMID 20610535]
- Esr2 (Estrogen receptor beta) regulates transcription of Ube2j2 [PAZAR; PMID 21235772]
- Smarca4 (SWI/SNF-related matrix-associated actin-dependent regulator of chromatin subfamily A member 4) regulates transcription of Ube2j2 [PAZAR; PMID 19505939]